Pentose phosphate pathway in Echeneis naucrates

Class: Carbohydrate degradation. Proteins placed by automatic annotation (unreviewed entries).

Sub-pathway: D-ribose 5-phosphate from D-ribulose 5-phosphate (non-oxidative stage)
Step 1 of 1: ribose-5-phosphate isomerase (EC 5.3.1.6). Genes: rpia (A0A665V4L8)
  aldehydo-D-ribose 5-phosphate = D-ribulose 5-phosphate [RHEA:14657]

Sub-pathway: D-glyceraldehyde 3-phosphate and beta-D-fructose 6-phosphate from D-ribose 5-phosphate and D-xylulose 5-phosphate (non-oxidative stage)
Step 2 of 3: transaldolase (EC 2.2.1.2). Genes: taldo1 (A0A665WF16)
  D-sedoheptulose 7-phosphate + D-glyceraldehyde 3-phosphate = D-erythrose 4-phosphate + beta-D-fructose 6-phosphate [RHEA:17053]

Sub-pathway: D-ribulose 5-phosphate from D-glucose 6-phosphate (oxidative stage)
Step 1 of 3: glucose-6-phosphate dehydrogenase (NADP(+)) (EC 1.1.1.49); glucose-6-phosphate dehydrogenase [NAD(P)(+)] (EC 1.1.1.363). Genes: LOC115046446 (A0A665TJD5), LOC115046133 (A0A665VWH5)
  D-glucose 6-phosphate + NADP(+) = 6-phospho-D-glucono-1,5-lactone + NADPH + H(+) [RHEA:15841]
Step 2 of 3: 6-phosphogluconolactonase (EC 3.1.1.31). Genes: pgls (A0A665VUS5)
  6-phospho-D-glucono-1,5-lactone + H2O = 6-phospho-D-gluconate + H(+) [RHEA:12556]

Not placed at a step:
Other members. Genes: h6pd (A0A665SXW6), rpia (A0A665V5E6)
